Coenzyme metabolism > tetrahydrofolate metabolism > tetrahydrofolate (THF) interconversions > 10-formyl-THF synthetase
Oryza brachyantha, MapMan bin assignment (PLAZA 5.0)

Identifier: 7.5.7.1
Parent bin: Coenzyme metabolism > tetrahydrofolate metabolism > tetrahydrofolate (THF) interconversions

Genes assigned to this bin (1):
- OB09G18660
